# Phytohormone action > jasmonic acid > biosynthesis > acyl-CoA thioesterase (ACH)

Organism: Physcomitrium patens
Source: MapMan bin assignment (PLAZA 5.0)

Genes assigned to this bin (3):
- LOC112287225 (acyl-CoA hydrolase 2)
- LOC112290070 (acyl-CoA hydrolase 2)
- LOC112291894 (acyl-CoA hydrolase 2)

Identifier: 11.7.1.9
Parent bin: Phytohormone action > jasmonic acid > biosynthesis
